# Carbohydrate metabolism > galactose metabolism

Organism: Setaria italica
Source: MapMan bin assignment (PLAZA 5.0)

Carbohydrate metabolism > galactose metabolism > D-galactokinase (1):
Seita.9G023300

Identifier: 3.7
Parent bin: Carbohydrate metabolism
Child terms with annotated genes: Carbohydrate metabolism > galactose metabolism > D-galactokinase (1)
